A KEGG organism pathway
Organism: Escherichia albertii (Prokaryotes > Bacteria > Enterobacteria > Escherichia)
Derived from the reference map by orthology, which does not show that the pathway is active here.

[Reaction sequence 1]
(1) L-Glutamate => 4-Aminobutanoate. L-Glutamate <=> 4-Aminobutanoate + CO2 (R00261, EC 4.1.1.15). Catalysed by glutamate decarboxylase: gadB (EAKF1_ch2433), gadA (EAKF1_ch0011).
(2) 4-Aminobutanoate <=> Succinate semialdehyde. 4-Aminobutanoate + 2-Oxoglutarate <=> Succinate semialdehyde + L-Glutamate (R01648, EC 2.6.1.19). Catalysed by 4-aminobutyrate aminotransferase: gabT1 (EAKF1_ch0116c); 4-aminobutyrate aminotransferase / (S)-3-amino-2-methylpropionate transaminase / 5-aminovalerate transaminase: gabT2 (EAKF1_ch3335c).
(3) Succinate semialdehyde => Succinate. Succinate semialdehyde + NAD+ + H2O <=> Succinate + NADH + H+ (R00713, EC 1.2.1.16, 1.2.1.24). Catalysed by succinate-semialdehyde dehydrogenase / glutarate-semialdehyde dehydrogenase: gabD (EAKF1_ch3336c); succinate-semialdehyde dehydrogenase: EAKF1_ch4523. Alternatively: Succinate semialdehyde + NADP+ + H2O <=> Succinate + NADPH + H+ (R00714, EC 1.2.1.16, 1.2.1.79). Catalysed by succinate-semialdehyde dehydrogenase / glutarate-semialdehyde dehydrogenase: gabD; succinate-semialdehyde dehydrogenase: EAKF1_ch4523.

[Further reactions]
* L-Glutamate <=> Ammonia + 2-Oxoglutarate. L-Glutamate + NADP+ + H2O <=> 2-Oxoglutarate + Ammonia + NADPH + H+ (R00248, EC 1.4.1.13, 1.4.1.4). Catalysed by glutamate dehydrogenase (NADP+): gdhA (EAKF1_ch4284c); glutamate synthase (NADPH) large chain: gltB (EAKF1_ch2727c); glutamate synthase (NADPH) small chain: gltD (EAKF1_ch2726c).
* L-Glutamine + 2-Oxoglutarate => L-Glutamate. 2 L-Glutamate + NADP+ <=> L-Glutamine + 2-Oxoglutarate + NADPH + H+ (R00114, EC 1.4.1.13). Catalysed by glutamate synthase (NADPH) large chain: gltB; glutamate synthase (NADPH) small chain: gltD.
* L-Glutamate => L-Glutamine. ATP + L-Glutamate + Ammonia <=> ADP + Orthophosphate + L-Glutamine (R00253, EC 6.3.1.2). Catalysed by glutamine synthetase: glnA (EAKF1_ch2076).
* L-Glutamine => Ammonia + L-Glutamate. L-Glutamine + H2O <=> L-Glutamate + Ammonia (R00256, EC 3.5.1.2, 6.3.5.5). Catalysed by glutaminase: glsA1 (EAKF1_ch0947c), glsA2 (EAKF1_ch4524); carbamoyl-phosphate synthase large subunit: carB (EAKF1_ch1389c); carbamoyl-phosphate synthase small subunit: carA (EAKF1_ch1390c).
* L-Glutamine => Carbamoyl phosphate. 2 ATP + L-Glutamine + HCO3- + H2O <=> 2 ADP + Orthophosphate + L-Glutamate + Carbamoyl phosphate (R00575, EC 6.3.5.5). Catalysed by carbamoyl-phosphate synthase large subunit: carB; carbamoyl-phosphate synthase small subunit: carA.
* 2-Oxoglutaramate => 2-Oxoglutarate. 2-Oxoglutaramate + H2O <=> 2-Oxoglutarate + Ammonia (R00269, EC 3.5.1.3). Catalysed by omega-amidase: EAKF1_ch1197.
* L-Glutamine => D-Glucosamine 6-phosphate. L-Glutamine + D-Fructose 6-phosphate <=> L-Glutamate + D-Glucosamine 6-phosphate (R00768, EC 2.6.1.16). Catalysed by glutamine---fructose-6-phosphate transaminase (isomerizing): glmS (EAKF1_ch2205).
* L-Glutamine => 5-Phosphoribosylamine. 5-Phosphoribosylamine + Diphosphate + L-Glutamate <=> L-Glutamine + 5-Phospho-alpha-D-ribose 1-diphosphate + H2O (R01072, EC 2.4.2.14). Catalysed by amidophosphoribosyltransferase: purF (EAKF1_ch3661).
* (S)-1-Pyrroline-5-carboxylate <=> L-Glutamate. (S)-1-Pyrroline-5-carboxylate + NAD+ + 2 H2O <=> L-Glutamate + NADH + H+ (R00707, EC 1.2.1.88). Catalysed by RHH-type transcriptional regulator, proline utilization regulon repressor / proline dehydrogenase / delta 1-pyrroline-5-carboxylate dehydrogenase: putA (EAKF1_ch0402).
* (S)-1-Pyrroline-5-carboxylate <=> L-Glutamate. (S)-1-Pyrroline-5-carboxylate + NADP+ + 2 H2O <=> L-Glutamate + NADPH + H+ (R00708, EC 1.2.1.88). Catalysed by RHH-type transcriptional regulator, proline utilization regulon repressor / proline dehydrogenase / delta 1-pyrroline-5-carboxylate dehydrogenase: putA.
* L-Alanine <=> Pyruvate. L-Alanine + 2-Oxoglutarate <=> Pyruvate + L-Glutamate (R00258, EC 2.6.1.2). Catalysed by alanine-synthesizing transaminase: EAKF1_ch3689c.
* 2-Oxosuccinamate => Oxaloacetate. 2-Oxosuccinamate + H2O <=> Oxaloacetate + Ammonia (R00348, EC 3.5.1.3). Catalysed by omega-amidase: EAKF1_ch1197.
* L-Aspartate <=> Oxaloacetate. L-Aspartate + 2-Oxoglutarate <=> Oxaloacetate + L-Glutamate (R00355, EC 2.6.1.1). Catalysed by aspartate aminotransferase: aspC (EAKF1_ch0529).
* L-Aspartate => Oxaloacetate. L-Aspartate + H2O + Oxygen <=> Oxaloacetate + Ammonia + Hydrogen peroxide (R00357, EC 1.4.3.16). Catalysed by L-aspartate oxidase: nadB (EAKF1_ch3427c).
* L-Aspartate => L-Asparagine. ATP + L-Aspartate + Ammonia <=> AMP + Diphosphate + L-Asparagine (R00483, EC 6.3.1.1). Catalysed by aspartate--ammonia ligase: asnA (EAKF1_ch2189c).
* L-Asparagine => L-Aspartate. L-Asparagine + H2O <=> L-Aspartate + Ammonia (R00485, EC 3.5.1.1). Catalysed by L-asparaginase: ansA (EAKF1_ch4278c), ansB (EAKF1_ch3034); L-asparaginase / beta-aspartyl-peptidase: EAKF1_ch0645c.
* L-Aspartate => Fumarate. L-Aspartate <=> Fumarate + Ammonia (R00490, EC 4.3.1.1). Catalysed by aspartate ammonia-lyase: aspA (EAKF1_ch1691).
* L-Aspartate <=> D-Aspartate (R00491, EC 5.1.1.13). Catalysed by aspartate racemase: EAKF1_ch2998.
* L-Aspartate <=> L-Asparagine. ATP + L-Aspartate + L-Glutamine + H2O <=> AMP + Diphosphate + L-Asparagine + L-Glutamate (R00578, EC 6.3.5.4). Catalysed by asparagine synthase (glutamine-hydrolysing): asnB (EAKF1_ch0789).
* L-Aspartate => N6-(1,2-Dicarboxyethyl)-AMP. GTP + IMP + L-Aspartate <=> GDP + Orthophosphate + N6-(1,2-Dicarboxyethyl)-AMP (R01135, EC 6.3.4.4). Catalysed by adenylosuccinate synthase: purA (EAKF1_ch1652c).
* N6-(1,2-Dicarboxyethyl)-AMP => Fumarate. N6-(1,2-Dicarboxyethyl)-AMP <=> Fumarate + AMP (R01083, EC 4.3.2.2). Catalysed by adenylosuccinate lyase: purB (EAKF1_ch0298).
* L-Aspartate => N-Carbamoyl-L-aspartate. Carbamoyl phosphate + L-Aspartate <=> Orthophosphate + N-Carbamoyl-L-aspartate (R01397, EC 2.1.3.2). Catalysed by aspartate carbamoyltransferase catalytic subunit: pyrB (EAKF1_ch1578); aspartate carbamoyltransferase regulatory subunit: pyrI (EAKF1_ch1579).
* L-Aspartate => N-(L-Arginino)succinate. ATP + L-Citrulline + L-Aspartate <=> AMP + Diphosphate + N-(L-Arginino)succinate (R01954, EC 6.3.4.5). Catalysed by argininosuccinate synthase: argG (EAKF1_ch2765c).
* N-(L-Arginino)succinate => Fumarate. N-(L-Arginino)succinate <=> Fumarate + L-Arginine (R01086, EC 4.3.2.1). Catalysed by argininosuccinate lyase: argH (EAKF1_ch1953c).

[Compounds on the reference map, across all species]
Ammonia; Pyruvate; L-Glutamate; 2-Oxoglutarate; Oxaloacetate; L-Alanine; Succinate; L-Aspartate; L-Glutamine; Fumarate; L-Asparagine; Citrate; Carbamoyl phosphate; Succinate semialdehyde; 4-Aminobutanoate; D-Glucosamine 6-phosphate; D-Aspartate; N-Carbamoyl-L-aspartate; 2-Oxoglutaramate; N-Acetyl-L-aspartate; 2-Oxosuccinamate; 5-Phosphoribosylamine; N-(L-Arginino)succinate; N6-(1,2-Dicarboxyethyl)-AMP; (S)-1-Pyrroline-5-carboxylate; N-Acetylaspartylglutamate; beta-Citryl-L-glutamate; N-Acetylaspartylglutamylglutamate

This pathway is Alanine, aspartate and glutamate metabolism - Escherichia albertii.
KEGG pathway eal00250
Class: Metabolism > Amino acid metabolism

[Modules complete in this genome]
* GABA (gamma-Aminobutyrate) shunt (M00027)

[Related pathways]
* Glycolysis / Gluconeogenesis; Citrate cycle (TCA cycle); Arginine biosynthesis; Purine metabolism; Pyrimidine metabolism; Glycine, serine and threonine metabolism; Monobactam biosynthesis; Lysine biosynthesis; Arginine and proline metabolism; Histidine metabolism; beta-Alanine metabolism; Cyanoamino acid metabolism; D-Amino acid metabolism; Glutathione metabolism; Amino sugar and nucleotide sugar metabolism; Pyruvate metabolism; Glyoxylate and dicarboxylate metabolism; Butanoate metabolism; C5-Branched dibasic acid metabolism; Nicotinate and nicotinamide metabolism; Pantothenate and CoA biosynthesis; Porphyrin metabolism; Nitrogen metabolism
